A KEGG organism pathway
Organism: Drosophila hydei (Eukaryotes > Animals > Insects > Diptera)
The steps and any description are KEGG's general ones. This genome's genes are matched to them by orthology.

Interactions and regulation (reference wiring, genes placed by orthology):
  111595133 [FADD]/111595134 [FADD] activates 111592986 [CASP8].
  111592986 [CASP8] activates Drice group (Drice, Decay, 111596107 [CASP7], 111599126 [CASP7]).
  HtrA2 inhibits Diap2/Det.
  Diap2/Det inhibits Drice group and Damm.
  Septin4 inhibits Diap2/Det.
  Cyt-c-d/Cyt-c-p activates Dark.
  wgn indirectly activates bsk.
  bsk indirectly activates Dark.
  Dark activates Dronc.
  Dronc activates Drice group and 111603800 [DCP1].
  Debcl inhibits Buffy.
  Buffy indirectly inhibits Dark.
  grim inhibits Diap1.
  Diap1 inhibits Drice group and 111603800 [DCP1].
  Diap1 inhibits Dronc by ubiquitination.
  111599251 [RPR] inhibits Diap1.
  hid inhibits Diap1.

Genes:
  111595133: fas-associated death domain protein-like [K02373]
  111595134: fas-associated death domain protein-like [K02373]
  111592986: caspase-8 [K04398; EC 3.4.22.61]
  Drice (111594818): caspase [K04397; EC 3.4.22.60]
  111596107: caspase-like isoform X1 [K04397; EC 3.4.22.60]
  Decay (111598807): caspase-3 [K04397; EC 3.4.22.60]
  111599126: caspase-like [K04397; EC 3.4.22.60]
  Damm (111592184): caspase-3 [K02187; EC 3.4.22.56]
  Cyt-c-d (111592892): cytochrome c-1 [K08738]
  Cyt-c-p (111592923): cytochrome c-2 [K08738]
  Dark (111599658): uncharacterized protein LOC111599658 isoform X1 [K02084]
  HtrA2 (111601551): serine protease HTRA2, mitochondrial [K08669; EC 3.4.21.108]
  Septin4 (111596171): septin-5 isoform X1 [K16943]
  Diap2 (111599683): death-associated inhibitor of apoptosis 2 [K16060]
  Det (111601475): baculoviral IAP repeat-containing protein 5 [K08731]
  wgn (111603219): tumor necrosis factor receptor superfamily member wengen [K16679]
  bsk (111603998): stress-activated protein kinase JNK [K04440; EC 2.7.11.24]
  Dronc (111598732): caspase Dronc [K20009; EC 3.4.22.-]
  111603800: caspase-1 isoform X1 [K20008; EC 3.4.22.-]
  Debcl (111595479): bcl-2-related ovarian killer protein homolog [K02561]
  Buffy (111595475): bcl-2-related ovarian killer protein isoform X1 [K20017]
  grim (111599269): cell death protein Grim [K20018]
  111599251: cell death protein rpr [K20014]
  hid (111599228): cell death protein hid [K20016]
  Diap1 (111598680): death-associated inhibitor of apoptosis 1 [K16061]
  Atg6 (111604196): beclin-1-like protein [K08334]
  Bruce (111601777): baculoviral IAP repeat-containing protein 6 isoform X1 [K10586; EC 2.3.2.23]

Name of this pathway: Apoptosis - multiple species - Drosophila hydei
KEGG pathway dhe04215
Class: Cellular Processes > Cell growth and death
